# Propanoate metabolism - Rapeseed phyllody phytoplasma
KEGG pathway rphy00640
Organism: Rapeseed phyllody phytoplasma (Prokaryotes > Bacteria > Mycoplasmatota > Phytoplasma)
Projected from a reference pathway through KEGG orthologs, so not all of it need apply to this organism.
Only part of this genome's gene assignments is listed here.
Class: Metabolism > Carbohydrate metabolism

Reactions
  Propanoyl phosphate <=> Propanoyl-CoA. Propanoyl-CoA + Orthophosphate <=> Propanoyl phosphate + CoA (R00921, EC 2.3.1.8). Catalysed by putative phosphotransacetylase: pduL (RP166_8340).
  Enzyme N6-(dihydrolipoyl)lysine => Enzyme N6-(lipoyl)lysine. Enzyme N6-(dihydrolipoyl)lysine + NAD+ <=> Enzyme N6-(lipoyl)lysine + NADH + H+ (R07618, EC 1.8.1.4). Catalysed by dihydrolipoyl dehydrogenase: pdhD (RP166_6790).
  Propanoate <=> Propanoyl phosphate. ATP + Propanoate <=> ADP + Propanoyl phosphate (R01353, EC 2.7.2.1). Catalysed by acetate kinase: ackA (RP166_3420).
